# Chromatin organisation > post-translational histone modification > PRC1 bifunctional histone ubiquitination and methylation reader complex > associated factors > regulatory protein (VRN1)

Organism: Arabidopsis thaliana
Source: MapMan bin assignment (MapMan store resource 532)

Genes assigned to this bin (2):
- VRN1 (AP2/B3-like transcriptional factor family protein)
- RTV1 (uncharacterized protein)

Identifier: 12.3.4.2.5
Parent bin: Chromatin organisation > post-translational histone modification > PRC1 bifunctional histone ubiquitination and methylation reader complex > associated factors
